Galactose metabolism in Gonapodya prolifera JEL478

Class: Carbohydrate metabolism. Proteins placed by automatic annotation (unreviewed entries).

Member: UDP-glucose--hexose-1-phosphate uridylyltransferase (EC 2.7.7.12). Genes: M427DRAFT_61269 (A0A139A2P6)
  alpha-D-galactose 1-phosphate + UDP-alpha-D-glucose = alpha-D-glucose 1-phosphate + UDP-alpha-D-galactose [RHEA:13989]
Member: UDP-glucose 4-epimerase (EC 5.1.3.2). Genes: M427DRAFT_492538 (A0A138ZX53), M427DRAFT_426078 (A0A139A580), M427DRAFT_93227 (A0A139AYJ9)
  UDP-alpha-D-glucose = UDP-alpha-D-galactose [RHEA:22168]
